Organism: Oryza sativa ssp. indica
Source: MapMan bin assignment (PLAZA 5.0) (part 2 of 2)

EC_2 transferases, continued:
OsR498G0409230600.01 OsR498G0409231200.01 OsR498G0409232700.01 OsR498G0409233000.01 OsR498G0409239000.01 OsR498G0409255300.01 OsR498G0409255700.01 OsR498G0409331100.01 OsR498G0409333800.01 OsR498G0409339200.01 OsR498G0409349000.01 OsR498G0409391800.01 OsR498G0409421500.01 OsR498G0409443100.01 OsR498G0409443400.01 OsR498G0409450700.01 OsR498G0409451900.01 OsR498G0409452300.01 OsR498G0409497000.01 OsR498G0409524800.01 OsR498G0409548500.01 OsR498G0509559600.01 OsR498G0509647700.01 OsR498G0509684800.01 OsR498G0509799600.01
OsR498G0509830000.01 OsR498G0509850800.01 OsR498G0509851500.01 OsR498G0509860600.01 OsR498G0509865400.01 OsR498G0510007200.01 OsR498G0510007600.01 OsR498G0510009000.01 OsR498G0510010200.01 OsR498G0510024700.01 OsR498G0510084400.01 OsR498G0510131500.01 OsR498G0510476500.01 OsR498G0510497000.01 OsR498G0510592800.01 OsR498G0510656900.01 OsR498G0510846900.01 OsR498G0510892400.01 OsR498G0510954600.01 OsR498G0510972100.01 OsR498G0511074400.01 OsR498G0511093400.01 OsR498G0511113100.01 OsR498G0511113500.01 OsR498G0511113900.01
OsR498G0511114100.01 OsR498G0511180900.01 OsR498G0511181200.01 OsR498G0511181400.01 OsR498G0511185500.01 OsR498G0511212300.01 OsR498G0511212900.01 OsR498G0511213900.01 OsR498G0511214700.01 OsR498G0511215100.01 OsR498G0511218600.01 OsR498G0511218800.01 OsR498G0511219800.01 OsR498G0511221000.01 OsR498G0511221800.01 OsR498G0511295400.01 OsR498G0511306200.01 OsR498G0611477400.01 OsR498G0611508100.01 OsR498G0611583000.01 OsR498G0611617300.01 OsR498G0611617900.01 OsR498G0611632100.01 OsR498G0611632500.01 OsR498G0611636200.01
OsR498G0611680000.01 OsR498G0611738500.01 OsR498G0611739300.01 OsR498G0611741300.01 OsR498G0611746400.01 OsR498G0611839500.01 OsR498G0611856800.01 OsR498G0611873300.01 OsR498G0611964400.01 OsR498G0611972800.01 OsR498G0611973800.01 OsR498G0611974000.01 OsR498G0611974200.01 OsR498G0611977000.01 OsR498G0611977800.01 OsR498G0611978800.01 OsR498G0611980400.01 OsR498G0611980600.01 OsR498G0612014900.01 OsR498G0612075700.01 OsR498G0612134400.01 OsR498G0612138700.01 OsR498G0612140000.01 OsR498G0612141200.01 OsR498G0612167200.01
OsR498G0612246200.01 OsR498G0612252400.01 OsR498G0612253000.01 OsR498G0612260200.01 OsR498G0612261200.01 OsR498G0612262400.01 OsR498G0612301900.01 OsR498G0612308100.01 OsR498G0612321000.01 OsR498G0612359600.01 OsR498G0612367500.01 OsR498G0612523700.01 OsR498G0612537000.01 OsR498G0612548600.01 OsR498G0612596000.01 OsR498G0612730900.01 OsR498G0612732000.01 OsR498G0612758100.01 OsR498G0612777500.01 OsR498G0612779600.01 OsR498G0612785600.01 OsR498G0612786600.01 OsR498G0612834800.01 OsR498G0612837400.01 OsR498G0612839000.01
OsR498G0612844700.01 OsR498G0612847100.01 OsR498G0612848100.01 OsR498G0612849300.01 OsR498G0612849900.01 OsR498G0612851100.01 OsR498G0612863700.01 OsR498G0612864400.01 OsR498G0612871300.01 OsR498G0612872400.01 OsR498G0612877000.01 OsR498G0612878300.01 OsR498G0612958800.01 OsR498G0612961800.01 OsR498G0612962300.01 OsR498G0612965100.01 OsR498G0612988400.01 OsR498G0613109100.01 OsR498G0613137300.01 OsR498G0613201200.01 OsR498G0613214400.01 OsR498G0613215600.01 OsR498G0613222800.01 OsR498G0613224000.01 OsR498G0613226300.01
OsR498G0613237300.01 OsR498G0613237900.01 OsR498G0613238700.01 OsR498G0613240400.01 OsR498G0613248700.01 OsR498G0613263000.01 OsR498G0613273200.01 OsR498G0613277600.01 OsR498G0613339400.01 OsR498G0613343900.01 OsR498G0713463600.01 OsR498G0713496600.01 OsR498G0713514200.01 OsR498G0713592300.01 OsR498G0713599800.01 OsR498G0713651200.01 OsR498G0713703700.01 OsR498G0713704700.01 OsR498G0713705500.01 OsR498G0713706100.01 OsR498G0713706700.01 OsR498G0713825900.01 OsR498G0713832100.01 OsR498G0713860700.01 OsR498G0713861300.01
OsR498G0713863300.01 OsR498G0713864300.01 OsR498G0713864900.01 OsR498G0713868400.01 OsR498G0713871400.01 OsR498G0713883900.01 OsR498G0713970500.01 OsR498G0714056600.01 OsR498G0714098100.01 OsR498G0714102700.01 OsR498G0714128500.01 OsR498G0714243500.01 OsR498G0714245600.01 OsR498G0714248200.01 OsR498G0714323900.01 OsR498G0714325200.01 OsR498G0714328400.01 OsR498G0714329200.01 OsR498G0714332300.01 OsR498G0714348500.01 OsR498G0714350700.01 OsR498G0714369600.01 OsR498G0714371600.01 OsR498G0714376200.01 OsR498G0714379300.01
OsR498G0714405200.01 OsR498G0714468400.01 OsR498G0714469600.01 OsR498G0714472000.01 OsR498G0714482500.01 OsR498G0714495300.01 OsR498G0714504900.01 OsR498G0714507100.01 OsR498G0714515000.01 OsR498G0714518300.01 OsR498G0714539100.01 OsR498G0714549600.01 OsR498G0714588200.01 OsR498G0714594400.01 OsR498G0714602000.01 OsR498G0714602900.01 OsR498G0714615800.01 OsR498G0714728400.01 OsR498G0714729200.01 OsR498G0714777700.01 OsR498G0714790400.01 OsR498G0714826500.01 OsR498G0714923700.01 OsR498G0714937800.01 OsR498G0714949300.01
OsR498G0815058200.01 OsR498G0815060200.01 OsR498G0815060400.01 OsR498G0815097400.01 OsR498G0815185900.01 OsR498G0815210200.01 OsR498G0815272900.01 OsR498G0815275500.01 OsR498G0815275800.01 OsR498G0815297600.01 OsR498G0815297700.01 OsR498G0815399300.01 OsR498G0815442700.01 OsR498G0815499100.01 OsR498G0815506900.01 OsR498G0815508800.01 OsR498G0815510900.01 OsR498G0815511900.01 OsR498G0815512300.01 OsR498G0815535100.01 OsR498G0815535500.01 OsR498G0815553900.01 OsR498G0815613300.01 OsR498G0815621600.01 OsR498G0815667700.01
OsR498G0815691300.01 OsR498G0815808800.01 OsR498G0815930400.01 OsR498G0816031300.01 OsR498G0816044700.01 OsR498G0816083200.01 OsR498G0816116200.01 OsR498G0816196900.01 OsR498G0816230800.01 OsR498G0816354000.01 OsR498G0816471100.01 OsR498G0816482400.01 OsR498G0816559700.01 OsR498G0816559900.01 OsR498G0916710400.01 OsR498G0916836300.01 OsR498G0916845900.01 OsR498G0916869900.01 OsR498G0917087000.01 OsR498G0917166200.01 OsR498G0917168200.01 OsR498G0917185900.01 OsR498G0917187800.01 OsR498G0917194500.01 OsR498G0917195700.01
OsR498G0917196300.01 OsR498G0917201600.01 OsR498G0917213100.01 OsR498G0917213700.01 OsR498G0917213900.01 OsR498G0917214100.01 OsR498G0917215300.01 OsR498G0917215500.01 OsR498G0917216200.01 OsR498G0917219200.01 OsR498G0917221000.01 OsR498G0917223000.01 OsR498G0917227800.01 OsR498G0917231800.01 OsR498G0917235500.01 OsR498G0917236000.01 OsR498G0917237700.01 OsR498G0917239000.01 OsR498G0917239600.01 OsR498G0917242100.01 OsR498G0917250300.01 OsR498G0917311200.01 OsR498G0917385200.01 OsR498G0917393900.01 OsR498G0917427900.01
OsR498G0917477200.01 OsR498G0917480300.01 OsR498G0917494500.01 OsR498G0917495200.01 OsR498G0917552800.01 OsR498G0917599400.01 OsR498G0917707800.01 OsR498G0917708600.01 OsR498G0917788600.01 OsR498G0917804300.01 OsR498G0917804500.01 OsR498G0917805300.01 OsR498G0917805700.01 OsR498G0917894100.01 OsR498G0917894900.01 OsR498G0917918000.01 OsR498G0917918400.01 OsR498G0917918600.01 OsR498G0917920400.01 OsR498G0917920800.01 OsR498G0917923700.01 OsR498G0917933500.01 OsR498G0917973700.01 OsR498G1017996700.01 OsR498G1018015000.01
OsR498G1018015700.01 OsR498G1018023900.01 OsR498G1018024500.01 OsR498G1018051400.01 OsR498G1018055200.01 OsR498G1018056400.01 OsR498G1018061800.01 OsR498G1018063500.01 OsR498G1018065100.01 OsR498G1018066900.01 OsR498G1018069800.01 OsR498G1018087100.01 OsR498G1018120500.01 OsR498G1018121100.01 OsR498G1018128500.01 OsR498G1018154700.01 OsR498G1018161300.01 OsR498G1018162400.01 OsR498G1018164200.01 OsR498G1018170900.01 OsR498G1018171900.01 OsR498G1018173700.01 OsR498G1018177800.01 OsR498G1018181100.01 OsR498G1018221300.01
OsR498G1018222000.01 OsR498G1018222500.01 OsR498G1018224500.01 OsR498G1018229400.01 OsR498G1018241300.01 OsR498G1018243700.01 OsR498G1018257300.01 OsR498G1018266400.01 OsR498G1018270300.01 OsR498G1018298900.01 OsR498G1018320200.01 OsR498G1018336100.01 OsR498G1018432500.01 OsR498G1018445700.01 OsR498G1018448000.01 OsR498G1018466900.01 OsR498G1018470900.01 OsR498G1018472400.01 OsR498G1018472600.01 OsR498G1018478900.01 OsR498G1018496800.01 OsR498G1018573900.01 OsR498G1018574700.01 OsR498G1018590600.01 OsR498G1018591600.01
OsR498G1018592300.01 OsR498G1018626300.01 OsR498G1018626700.01 OsR498G1018663400.01 OsR498G1018768400.01 OsR498G1018798800.01 OsR498G1018799600.01 OsR498G1018870200.01 OsR498G1018933700.01 OsR498G1018962700.01 OsR498G1019002900.01 OsR498G1019092000.01 OsR498G1019251600.01 OsR498G1119301900.01 OsR498G1119371800.01 OsR498G1119374200.01 OsR498G1119397800.01 OsR498G1119398000.01 OsR498G1119406400.01 OsR498G1119415200.01 OsR498G1119421300.01 OsR498G1119487000.01 OsR498G1119488300.01 OsR498G1119496100.01 OsR498G1119525200.01
OsR498G1119597600.01 OsR498G1119612000.01 OsR498G1119619100.01 OsR498G1119664000.01 OsR498G1119695000.01 OsR498G1119727300.01 OsR498G1119727500.01 OsR498G1119728500.01 OsR498G1119729900.01 OsR498G1119732100.01 OsR498G1119733300.01 OsR498G1119776400.01 OsR498G1119887800.01 OsR498G1119889600.01 OsR498G1119892600.01 OsR498G1119895300.01 OsR498G1119896000.01 OsR498G1119897800.01 OsR498G1120030500.01 OsR498G1120044700.01 OsR498G1120050700.01 OsR498G1120059900.01 OsR498G1120065200.01 OsR498G1120085200.01 OsR498G1120095300.01
OsR498G1120159900.01 OsR498G1120197700.01 OsR498G1120198900.01 OsR498G1120199500.01 OsR498G1120265600.01 OsR498G1120266100.01 OsR498G1120266400.01 OsR498G1120293500.01 OsR498G1120294800.01 OsR498G1120325300.01 OsR498G1120340800.01 OsR498G1120346400.01 OsR498G1120346600.01 OsR498G1120365500.01 OsR498G1120365700.01 OsR498G1120373300.01 OsR498G1120376500.01 OsR498G1120376700.01 OsR498G1120386200.01 OsR498G1120419300.01 OsR498G1120454800.01 OsR498G1120510900.01 OsR498G1120517600.01 OsR498G1120517800.01 OsR498G1120518800.01
OsR498G1120519800.01 OsR498G1120547200.01 OsR498G1120556200.01 OsR498G1120622600.01 OsR498G1120624500.01 OsR498G1120691200.01 OsR498G1120696900.01 OsR498G1120698300.01 OsR498G1120698700.01 OsR498G1120703700.01 OsR498G1120739300.01 OsR498G1120741100.01 OsR498G1120744300.01 OsR498G1120745100.01 OsR498G1120745300.01 OsR498G1120747800.01 OsR498G1120748000.01 OsR498G1120754400.01 OsR498G1120755400.01 OsR498G1220881400.01 OsR498G1220882800.01 OsR498G1220883600.01 OsR498G1220884200.01 OsR498G1220904600.01 OsR498G1220905200.01
OsR498G1220932600.01 OsR498G1220933000.01 OsR498G1220944700.01 OsR498G1221024300.01 OsR498G1221088300.01 OsR498G1221094300.01 OsR498G1221191800.01 OsR498G1221213400.01 OsR498G1221216600.01 OsR498G1221217600.01 OsR498G1221224100.01 OsR498G1221251800.01 OsR498G1221267000.01 OsR498G1221429000.01 OsR498G1221429100.01 OsR498G1221443000.01 OsR498G1221486600.01 OsR498G1221488200.01 OsR498G1221490600.01 OsR498G1221494600.01 OsR498G1221522100.01 OsR498G1221536100.01 OsR498G1221544200.01 OsR498G1221546000.01 OsR498G1221664100.01
OsR498G1221666900.01 OsR498G1221718300.01 OsR498G1221724500.01 OsR498G1221881400.01 OsR498G1221899800.01 OsR498G1221932600.01 OsR498G1222070900.01 OsR498G1222075500.01 OsR498G1222080000.01 OsR498G1222081400.01 OsR498G1222082300.01 OsR498G1222086800.01 OsR498G1222128200.01 OsR498G1222188900.01

EC_3 hydrolases (234):
OsR498G0102638700.01, OsR498G0100899600.01, OsR498G0305871600.01, OsR498G0409067600.01, OsR498G1221412500.01, OsR498G0917813800.01, OsR498G0307051700.01, OsR498G0305068900.01, OsR498G0409506500.01, OsR498G0202903600.01, OsR498G0307359400.01, OsR498G0917787800.01, OsR498G1119850500.01, OsR498G0305850000.01, OsR498G0917957000.01, OsR498G0102022500.01, OsR498G1018437100.01, OsR498G0917721000.01, OsR498G0714510800.01, OsR498G0816441200.01, OsR498G0101571600.01, OsR498G0307122500.01, OsR498G0917788200.01, OsR498G0102685400.01, OsR498G0100901100.01,
OsR498G1119653300.01, OsR498G0917957400.01, OsR498G0511272500.01, OsR498G0714919000.01, OsR498G0307190300.01, OsR498G0409345100.01, OsR498G0306510000.01, OsR498G0409400300.01, OsR498G0612863600.01, OsR498G0409229800.01, OsR498G1120770000.01, OsR498G0204849000.01, OsR498G0510271100.01, OsR498G0102690700.01, OsR498G0714973300.01, OsR498G0305493600.01, OsR498G0101877100.01, OsR498G0100900600.01, OsR498G0409445000.01, OsR498G0510079800.01, OsR498G0917958800.01, OsR498G0408890900.01, OsR498G0102686000.01, OsR498G0203166800.01, OsR498G0409400600.01,
OsR498G0713716800.01, OsR498G0612275400.01, OsR498G0408755600.01, OsR498G1221165900.01, OsR498G0510676300.01, OsR498G1119335700.01, OsR498G0612926900.01, OsR498G0305753100.01, OsR498G0612716800.01, OsR498G1018119600.01, OsR498G0101120600.01, OsR498G0102492100.01, OsR498G0511197200.01, OsR498G0307347800.01, OsR498G1220828000.01, OsR498G0101085300.01, OsR498G0714880900.01, OsR498G0102153200.01, OsR498G1018963700.01, OsR498G0815786100.01, OsR498G0917788800.01, OsR498G0510937400.01, OsR498G1120296600.01, OsR498G0713875600.01, OsR498G0612912700.01,
OsR498G0022235600.01, OsR498G0102689600.01, OsR498G1018568800.01, OsR498G0714199900.01, OsR498G1120680000.01, OsR498G0612380800.01, OsR498G0100028100.01, OsR498G0409069500.01, OsR498G0917759000.01, OsR498G0612677900.01, OsR498G0408216300.01, OsR498G0916843100.01, OsR498G0203351900.01, OsR498G0305447400.01, OsR498G0611562300.01, OsR498G0612717800.01, OsR498G0306957100.01, OsR498G0510678900.01, OsR498G0409027800.01, OsR498G1119715600.01, OsR498G1018720700.01, OsR498G0714509400.01, OsR498G0306512700.01, OsR498G0100243500.01, OsR498G0613171300.01,
OsR498G0816454700.01, OsR498G0203152700.01, OsR498G0815042100.01, OsR498G1120097100.01, OsR498G0714125300.01, OsR498G0305846500.01, OsR498G0204882100.01, OsR498G1018841600.01, OsR498G0815464100.01, OsR498G0816442000.01, OsR498G0815788600.01, OsR498G1018098600.01, OsR498G1120037500.01, OsR498G0307049100.01, OsR498G0305948900.01, OsR498G0102070800.01, OsR498G0306953600.01, OsR498G0102674300.01, OsR498G1120296000.01, OsR498G0714127900.01, OsR498G1119530500.01, OsR498G0510710800.01, OsR498G0102689000.01, OsR498G0203998100.01, OsR498G0307324500.01,
OsR498G0714508400.01, OsR498G0510677900.01, OsR498G0510889400.01, OsR498G0408756800.01, OsR498G0408375400.01, OsR498G0102675100.01, OsR498G0102679000.01, OsR498G0510674700.01, OsR498G0510674500.01, OsR498G0612768000.01, OsR498G1120034700.01, OsR498G0511101500.01, OsR498G0917537500.01, OsR498G0409505000.01, OsR498G0714509800.01, OsR498G0102201400.01, OsR498G0408756000.01, OsR498G0510956700.01, OsR498G0511247200.01, OsR498G0102690100.01, OsR498G0100094500.01, OsR498G1119350300.01, OsR498G0714994900.01, OsR498G0917959200.01, OsR498G0511427800.01,
OsR498G0100502400.01, OsR498G0612058000.01, OsR498G0611603400.01, OsR498G0816450600.01, OsR498G0714959300.01, OsR498G0102674100.01, OsR498G0102675700.01, OsR498G0204763000.01, OsR498G0102509100.01, OsR498G0204745700.01, OsR498G0306884800.01, OsR498G0100843300.01, OsR498G0611572100.01, OsR498G0307050300.01, OsR498G1220856100.01, OsR498G0613121800.01, OsR498G0305935700.01, OsR498G0408757800.01, OsR498G0102675900.01, OsR498G0102200800.01, OsR498G0100728900.01, OsR498G1018966500.01, OsR498G0101966500.01, OsR498G0100419700.01, OsR498G0102380900.01,
OsR498G0100094400.01, OsR498G0306035500.01, OsR498G0305461700.01, OsR498G0611837100.01, OsR498G0612926500.01, OsR498G0613167000.01, OsR498G0408754800.01, OsR498G0202898000.01, OsR498G0816036000.01, OsR498G0306761600.01, OsR498G1220857300.01, OsR498G0714503600.01, OsR498G0917725800.01, OsR498G0511111700.01, OsR498G0917321000.01, OsR498G0101554700.01, OsR498G0101612100.01, OsR498G0305153300.01, OsR498G0713858900.01, OsR498G1018519000.01, OsR498G0101739800.01, OsR498G0100840300.01, OsR498G0613121600.01, OsR498G0306703500.01, OsR498G1019204300.01,
OsR498G0917959800.01, OsR498G0408518500.01, OsR498G0408526500.01, OsR498G0102741700.01, OsR498G1119351300.01, OsR498G0408885000.01, OsR498G0100899700.01, OsR498G0101272700.01, OsR498G1018466300.01, OsR498G0713728300.01, OsR498G1019210800.01, OsR498G0407435800.01, OsR498G0202934300.01, OsR498G1221861300.01, OsR498G1119336300.01, OsR498G0102668900.01, OsR498G0713590100.01, OsR498G0713727500.01, OsR498G1018192000.01, OsR498G1119982900.01, OsR498G0102685800.01, OsR498G0409017700.01, OsR498G0917727000.01, OsR498G1120252900.01, OsR498G1119350900.01,
OsR498G0916887300.01, OsR498G0203807200.01, OsR498G0613200500.01, OsR498G0917953800.01, OsR498G0917959000.01, OsR498G1018513200.01, OsR498G0100843200.01, OsR498G0510770300.01, OsR498G0612873900.01

EC_4 lyases (34):
OsR498G0714748500.01, OsR498G0204142600.01, OsR498G0305626400.01, OsR498G0305996500.01, OsR498G0612972300.01, OsR498G0100057500.01, OsR498G0203732400.01, OsR498G1220908700.01, OsR498G0102290100.01, OsR498G0815301100.01, OsR498G0917293900.01, OsR498G0714523600.01, OsR498G0204154700.01, OsR498G1019125700.01, OsR498G0611588800.01, OsR498G0408195200.01, OsR498G0510482200.01, OsR498G1220908900.01, OsR498G1119401900.01, OsR498G0510488600.01, OsR498G0204142800.01, OsR498G1018882700.01, OsR498G0611564900.01, OsR498G0612972200.01, OsR498G0816183800.01,
OsR498G0714523900.01, OsR498G0917292900.01, OsR498G0305636600.01, OsR498G0305576600.01, OsR498G1120128800.01, OsR498G0917293100.01, OsR498G1018239200.01, OsR498G0101704500.01, OsR498G0815271100.01

EC_5 isomerases (13):
OsR498G0100035600.01, OsR498G0102213900.01, OsR498G0305879300.01, OsR498G0408420400.01, OsR498G0408610800.01, OsR498G0408852300.01, OsR498G0511061800.01, OsR498G0611565100.01, OsR498G0714294200.01, OsR498G0714925800.01, OsR498G0815673500.01, OsR498G1120476500.01, OsR498G1221078700.01

EC_6 ligases (12):
OsR498G0509672600.01, OsR498G0611658100.01, OsR498G0713989500.01, OsR498G0203106000.01, OsR498G0101770600.01, OsR498G0510123500.01, OsR498G0510123300.01, OsR498G0204723800.01, OsR498G0509873600.01, OsR498G1120351100.01, OsR498G0101682500.01, OsR498G0203105400.01

MapMan bin: Enzyme classification
Identifier: 50
Child terms with annotated genes: Enzyme classification > EC_1 oxidoreductases (495); Enzyme classification > EC_2 transferases (839); Enzyme classification > EC_3 hydrolases (234); Enzyme classification > EC_4 lyases (34); Enzyme classification > EC_5 isomerases (13); Enzyme classification > EC_6 ligases (12)
